Steroid biosynthesis in Regulus satrapa

Class: Lipid metabolism. Proteins placed by automatic annotation (unreviewed entries).

Other members. Genes: Cyp17a1 (REGSAT_R02961, A0A7K4Y3U9)
